MapMan bin: Protein biosynthesis > ribosome biogenesis > small ribosomal subunit (SSU) > SSU proteome > component RPS20
Species: Hordeum vulgare
Database: MapMan bin assignment (PLAZA 5.0)
Identifier: 17.1.3.1.22
Parent bin: Protein biosynthesis > ribosome biogenesis > small ribosomal subunit (SSU) > SSU proteome

Genes assigned to this bin (3):
- Horvu_MOREX_7H01G148000
- Horvu_MOREX_7H01G071000
- Horvu_MOREX_5H01G041100
